Organism: Crotalus adamanteus. Proteins placed by automatic annotation (unreviewed entries).

Member: molybdopterin synthase (EC 2.8.1.12). Genes: MOCS2 (J3S063)
  2 [molybdopterin-synthase sulfur-carrier protein]-C-terminal-Gly-aminoethanethioate + cyclic pyranopterin phosphate + H2O = molybdopterin + 2 [molybdopterin-synthase sulfur-carrier protein]-C-terminal Gly-Gly + 2 H(+) [RHEA:26333]

Pathway: molybdopterin biosynthesis (cofactor biosynthesis) in Crotalus adamanteus.
